Organism: Chenopodium quinoa
Source: MapMan bin assignment (PLAZA 5.0)

Genes assigned to this bin (2):
- LOC110689744 (phospholipid--sterol O-acyltransferase-like)
- LOC110727983 (phospholipid--sterol O-acyltransferase-like)

MapMan bin: Lipid metabolism > phytosterol biosynthesis > phytosterol esterification > phospholipid:sterol acyltransferase
Identifier: 5.5.4.1
Parent bin: Lipid metabolism > phytosterol biosynthesis > phytosterol esterification
